Biosynthesis of 12-, 14- and 16-membered macrolides - Streptomyces griseofuscus
KEGG pathway sgf00522
Organism: Streptomyces griseofuscus (Prokaryotes > Bacteria > Actinomycetota > Streptomyces)
Projected from a reference pathway through KEGG orthologs, so not all of it need apply to this organism.
Class: Metabolism > Metabolism of terpenoids and polyketides

Erythromycin biosynthesis, propanoyl-CoA + methylmalonyl-CoA => deoxyerythronolide B => erythromycin A/B (module M00774, partly present):
(1) Propanoyl-CoA + (S)-Methylmalonyl-CoA => 6-Deoxyerythronolide B. Propanoyl-CoA + 6 (S)-Methylmalonyl-CoA + 6 NADPH + 6 H+ <=> 6-Deoxyerythronolide B + 7 CoA + 6 CO2 + H2O + 6 NADP+ (R00918, EC 2.3.1.94). Catalysed by 6-deoxyerythronolide-B synthase EryAI: HEP81_07912; 6-deoxyerythronolide B synthase EryAII: HEP81_07911; 6-deoxyerythronolide B synthase EryAIII: HEP81_07910.
(2) 6-Deoxyerythronolide B => Erythronolide B. 6-Deoxyerythronolide B + 2 Reduced ferredoxin + 2 H+ + Oxygen <=> Erythronolide B + 2 Oxidized ferredoxin + H2O (R05270, EC 1.14.15.35). Catalysed by 6-deoxyerythronolide B hydroxylase: HEP81_07903.
(3) Erythronolide B => 3-O-alpha-Mycarosylerythronolide B. Erythronolide B + dTDP-L-mycarose <=> 3-O-alpha-Mycarosylerythronolide B + dTDP (R05530, EC 2.4.1.328). Catalysed by erythronolide mycarosyltransferase: HEP81_07917.
(4) 3-O-alpha-Mycarosylerythronolide B => Erythromycin D. dTDP-D-desosamine + 3-O-alpha-Mycarosylerythronolide B <=> Erythromycin D + dTDP (R05531, EC 2.4.1.278). Catalysed by 3-alpha-mycarosylerythronolide B desosaminyl transferase: HEP81_07908; 3-alpha-mycarosylerythronolide B desosaminyl transferase auxiliary protein: eryCII (HEP81_07909).
(5) Erythromycin D => Erythromycin C. Reaction R05522. No gene is listed for this step.
(6) Erythromycin C => Erythromycin. Reaction R05520. No gene is listed for this step.
(7) From the product of step 4: Erythromycin D => Erythromycin B. Reaction R05532. No gene is listed for this step.

Compounds on the reference map, across all species:
Malonyl-CoA; Propanoyl-CoA; 2-Methylpropanoyl-CoA; (S)-Methylmalonyl-CoA; Macrocin; 2-Methylbutanoyl-CoA; Tylosin; Erythromycin; Oleandomycin; Demethylmacrocin; Methylmalonyl-CoA; 6-Deoxyerythronolide B; Erythromycin C; 3-O-alpha-Mycarosylerythronolide B; Erythromycin D; Erythromycin E; Erythronolide B; Erythromycin B; dTDP-D-desosamine; dTDP-6-deoxy-D-allose; dTDP-L-mycarose; dTDP-L-olivose; dTDP-L-oleandrose; dTDP-D-mycaminose; 6,8a-Seco-6,8a-deoxy-5-oxoavermectin ''2b'' aglycone; 5-Oxoavermectin ''2b'' aglycone; Avermectin B2b aglycone; Avermectin A2b aglycone; Avermectin B2b monosaccharide; Avermectin A2b monosaccharide; Avermectin B2b; Avermectin A2b; 6,8a-Seco-6,8a-deoxy-5-oxoavermectin ''1b'' aglycone; 5-Oxoavermectin ''1b'' aglycone; Avermectin B1b aglycone; Avermectin A1b aglycone; Avermectin B1b monosaccharide; Avermectin A1b monosaccharide; Avermectin B1b; Avermectin A1b; 6,8a-Seco-6,8a-deoxy-5-oxoavermectin ''2a'' aglycone; 5-Oxoavermectin ''2a'' aglycone; Avermectin B2a aglycone; Avermectin A2a aglycone; Avermectin B2a monosaccharide; Avermectin A2a monosaccharide; Avermectin B2a; Avermectin A2a; 6,8a-Seco-6,8a-deoxy-5-oxoavermectin ''1a'' aglycone; 5-Oxoavermectin ''1a'' aglycone; Avermectin B1a aglycone; Avermectin A1a aglycone; Avermectin B1a monosaccharide; Avermectin A1a monosaccharide; Avermectin B1a; Avermectin A1a; Megalomicin A; Megalomicin B; Megalomicin C1; Megalomicin C2; 8,8a-Deoxyoleandolide; Oleandolide; L-Olivosyl-oleandolide; L-Oleandrosyl-oleandolide; 10-Deoxymethynolide; 10-Deoxymethymycin; Neomethymycin; Methymycin; Narbonolide; Narbomycin; Pikromycin; Tylactone; 5-O-beta-D-Mycaminosyltylactone; 5-O-beta-D-Mycaminosyltylonolide; Demethyllactenocin; Mycinamicin II; Mycinamicin III; Mycinamicin VI; Mycinamicin VII; Mycinamicin VIII; Protomycinolide IV; Mycinamicin IV; Mycinamicin V; Neopikromycin; Novapikromycin; Novamethymycin; 20-Oxo-5-O-beta-mycaminosyltylactone

Drugs:
- Erythromycin (JP18/USP/INN); Tylosin (USP/INN); Berythromycin (USAN/INN)

Related pathways:
- Valine, leucine and isoleucine degradation; Polyketide sugar unit biosynthesis; Pyruvate metabolism
